Organism: Ogataea parapolymorpha DL-1. Proteins placed by automatic annotation (unreviewed entries).

Sub-pathway: NAD(+) from nicotinamide D-ribonucleotide
Step 1 of 1: nicotinamide-nucleotide adenylyltransferase (EC 2.7.7.1). Genes: HPODL_02941 (W1QAE1)
  beta-nicotinamide D-ribonucleotide + ATP + H(+) = diphosphate + NAD(+) [RHEA:21360]

Sub-pathway: nicotinate D-ribonucleotide from nicotinate
Step 1 of 1: nicotinate phosphoribosyltransferase (EC 6.3.4.21). Genes: HPODL_02250 (W1QKW9)
  5-phospho-alpha-D-ribose 1-diphosphate + nicotinate + ATP + H2O = nicotinate beta-D-ribonucleotide + ADP + phosphate + diphosphate [RHEA:36163]

Sub-pathway: quinolinate from L-kynurenine
Step 1 of 3: kynurenine 3-monooxygenase (EC 1.14.13.9). Genes: BNA4 (HPODL_02443, W1Q795)
  L-kynurenine + NADPH + O2 + H(+) = 3-hydroxy-L-kynurenine + NADP(+) + H2O [RHEA:20545]
Step 2 of 3: kynureninase (EC 3.7.1.3). Genes: BNA5 (HPODL_02640, W1Q7P5)
  3-hydroxy-L-kynurenine + H2O = 3-hydroxyanthranilate + L-alanine + H(+) [RHEA:25143]
  L-kynurenine + H2O = anthranilate + L-alanine + H(+) [RHEA:16813]
Step 3 of 3: 3-hydroxyanthranilate 3,4-dioxygenase (EC 1.13.11.6). Genes: BNA1 (HPODL_03039, W1QAN0)
  3-hydroxyanthranilate + O2 = (2Z,4Z)-2-amino-3-carboxymuconate 6-semialdehyde [RHEA:17953]

Sub-pathway: nicotinate D-ribonucleotide from quinolinate
Step 1 of 1: nicotinate-nucleotide diphosphorylase (carboxylating) (EC 2.4.2.19). Genes: HPODL_04711 (W1QHW5)
  nicotinate beta-D-ribonucleotide + CO2 + diphosphate = quinolinate + 5-phospho-alpha-D-ribose 1-diphosphate + 2 H(+) [RHEA:12733]

Sub-pathway: deamido-NAD(+) from nicotinate D-ribonucleotide
Step 1 of 1: nicotinate-nucleotide adenylyltransferase (EC 2.7.7.18); nicotinamide-nucleotide adenylyltransferase (EC 2.7.7.1). Genes: HPODL_01178 (W1QBH5)
  nicotinate beta-D-ribonucleotide + ATP + H(+) = deamido-NAD(+) + diphosphate [RHEA:22860]
  beta-nicotinamide D-ribonucleotide + ATP + H(+) = diphosphate + NAD(+) [RHEA:21360]

Sub-pathway: NAD(+) from deamido-NAD(+) (L-Gln route)
Step 1 of 1: NAD(+) synthase (glutamine-hydrolyzing) (EC 6.3.5.1). Genes: HPODL_04040 (W1QEU9)
  deamido-NAD(+) + L-glutamine + ATP + H2O = L-glutamate + AMP + diphosphate + NAD(+) + H(+) [RHEA:24384]

Pathway: NAD(+) biosynthesis (cofactor biosynthesis) in Ogataea parapolymorpha DL-1.
